# Zpz_sc01002.1.g00140.1.am.mk targets (part 2 of 6)

Organism: Zoysia pacifica
Source: PlantRegMap
Method: promoter motif matches that lie in conserved elements or pass the FunTFBS conservation filter

Targets with a motif in a conserved element, continued:
Zpz_sc00015.1.g00400.1.am.mk, Zpz_sc00015.1.g00510.1.sm.mk, Zpz_sc00015.1.g00540.1.sm.mk, Zpz_sc00015.1.g00700.1.am.mk, Zpz_sc00015.1.g00710.1.am.mkhc, Zpz_sc00015.1.g00720.1.sm.mkhc, Zpz_sc00015.1.g00990.1.sm.mk, Zpz_sc00016.1.g00040.1.am.mk, Zpz_sc00016.1.g00050.1.am.mk, Zpz_sc00016.1.g00150.1.sm.mk, Zpz_sc00016.1.g00350.1.sm.mk, Zpz_sc00016.1.g00440.1.sm.mkhc, Zpz_sc00016.1.g00470.1.am.mk, Zpz_sc00016.1.g00480.1.am.mk, Zpz_sc00016.1.g00780.1.am.mk, Zpz_sc00016.1.g00930.1.am.mk, Zpz_sc00016.1.g01220.1.am.mk, Zpz_sc00016.1.g01240.1.am.mk, Zpz_sc00016.1.g01280.1.am.mkhc, Zpz_sc00017.1.g00250.1.sm.mkhc, Zpz_sc00017.1.g00340.1.am.mkhc, Zpz_sc00017.1.g00360.1.sm.mkhc, Zpz_sc00017.1.g00760.1.sm.mk, Zpz_sc00017.1.g00790.1.sm.mk, Zpz_sc00017.1.g00800.1.sm.mkhc,
Zpz_sc00017.1.g01150.1.am.mk, Zpz_sc00017.1.g01270.1.sm.mkhc, Zpz_sc00017.1.g01430.1.sm.mkhc, Zpz_sc00017.1.g01500.1.sm.mkhc, Zpz_sc00018.1.g00200.1.sm.mk, Zpz_sc00018.1.g00450.1.sm.mk, Zpz_sc00018.1.g00660.1.sm.mk, Zpz_sc00019.1.g00080.1.sm.mkhc, Zpz_sc00019.1.g00220.1.am.mkhc, Zpz_sc00020.1.g00080.1.am.mk, Zpz_sc00020.1.g00170.1.am.mk, Zpz_sc00020.1.g00280.1.sm.mkhc, Zpz_sc00020.1.g00290.1.am.mk, Zpz_sc00020.1.g00550.1.sm.mkhc, Zpz_sc00020.1.g00630.1.am.mk, Zpz_sc00020.1.g00640.1.sm.mkhc, Zpz_sc00020.1.g00850.1.sm.mkhc, Zpz_sc00020.1.g00870.1.am.mk, Zpz_sc00020.1.g00960.1.sm.mk, Zpz_sc00020.1.g01020.1.sm.mkhc, Zpz_sc00020.1.g01030.1.am.mk, Zpz_sc00020.1.g01080.1.sm.mkhc, Zpz_sc00020.1.g01090.1.sm.mk, Zpz_sc00021.1.g00010.1.sm.mk, Zpz_sc00021.1.g00380.1.am.mk,
Zpz_sc00022.1.g00150.1.sm.mk, Zpz_sc00022.1.g00170.1.am.mk, Zpz_sc00022.1.g00180.1.es.mkhc, Zpz_sc00022.1.g00290.1.sm.mkhc, Zpz_sc00022.1.g00310.1.sm.mkhc, Zpz_sc00022.1.g00380.1.sm.mkhc, Zpz_sc00022.1.g00510.1.sm.mkhc, Zpz_sc00022.1.g00520.1.am.mk, Zpz_sc00022.1.g00590.1.sm.mkhc, Zpz_sc00022.1.g00640.1.sm.mk, Zpz_sc00022.1.g00740.1.sm.mkhc, Zpz_sc00022.1.g00900.1.sm.mk, Zpz_sc00023.1.g00140.1.am.mkhc, Zpz_sc00023.1.g00360.1.sm.mkhc, Zpz_sc00024.1.g00040.1.am.mk, Zpz_sc00024.1.g00050.1.am.mk, Zpz_sc00024.1.g00090.1.sm.mkhc, Zpz_sc00024.1.g00350.1.am.mkhc, Zpz_sc00024.1.g00430.1.sm.mk, Zpz_sc00024.1.g00650.1.sm.mkhc, Zpz_sc00024.1.g00700.1.am.mk, Zpz_sc00024.1.g00710.1.am.mk, Zpz_sc00025.1.g00240.1.sm.mkhc, Zpz_sc00025.1.g00490.1.sm.mkhc, Zpz_sc00026.1.g00020.1.am.mkhc,
Zpz_sc00026.1.g00030.1.am.mk, Zpz_sc00026.1.g00460.1.sm.mkhc, Zpz_sc00026.1.g00470.1.am.mk, Zpz_sc00026.1.g00500.1.am.mkhc, Zpz_sc00026.1.g00510.1.sm.mk, Zpz_sc00026.1.g00970.1.sm.mkhc, Zpz_sc00027.1.g00250.1.sm.mk, Zpz_sc00027.1.g00350.1.sm.mkhc, Zpz_sc00027.1.g00420.1.am.mk, Zpz_sc00027.1.g00530.1.sm.mkhc, Zpz_sc00027.1.g00730.1.sm.mkhc, Zpz_sc00027.1.g00770.1.am.mk, Zpz_sc00027.1.g00780.1.am.mk, Zpz_sc00027.1.g00860.1.am.mk, Zpz_sc00027.1.g00870.1.am.mk, Zpz_sc00027.1.g01200.1.sm.mk, Zpz_sc00028.1.g00350.1.am.mk, Zpz_sc00029.1.g00040.1.am.mk, Zpz_sc00029.1.g00170.1.am.mkhc, Zpz_sc00029.1.g00210.1.am.mkhc, Zpz_sc00029.1.g00250.1.sm.mkhc, Zpz_sc00029.1.g00270.1.sm.mkhc, Zpz_sc00029.1.g00340.1.am.mk, Zpz_sc00029.1.g00350.1.am.mk, Zpz_sc00029.1.g00480.1.sm.mk,
Zpz_sc00029.1.g00530.1.sm.mk, Zpz_sc00029.1.g00600.1.sm.mkhc, Zpz_sc00029.1.g00620.1.sm.mkhc, Zpz_sc00029.1.g00760.1.sm.mkhc, Zpz_sc00029.1.g00790.1.am.mk, Zpz_sc00029.1.g00820.1.sm.mk, Zpz_sc00029.1.g00860.1.sm.mkhc, Zpz_sc00029.1.g00930.1.am.mk, Zpz_sc00029.1.g00950.1.sm.mkhc, Zpz_sc00029.1.g01030.1.am.mk, Zpz_sc00030.1.g00100.1.am.mk, Zpz_sc00030.1.g00250.1.sm.mkhc, Zpz_sc00030.1.g00440.1.am.mk, Zpz_sc00030.1.g00540.1.am.mk, Zpz_sc00030.1.g00580.1.sm.mkhc, Zpz_sc00030.1.g00660.1.sm.mk, Zpz_sc00030.1.g00730.1.am.mk, Zpz_sc00030.1.g00990.1.sm.mkhc, Zpz_sc00031.1.g00010.1.am.mk, Zpz_sc00031.1.g00050.1.sm.mk, Zpz_sc00031.1.g00070.1.sm.mk, Zpz_sc00031.1.g00260.1.am.mk, Zpz_sc00031.1.g00370.1.sm.mkhc, Zpz_sc00031.1.g00380.1.sm.mkhc, Zpz_sc00031.1.g00640.1.sm.mkhc,
Zpz_sc00031.1.g00710.1.am.mk, Zpz_sc00031.1.g00750.1.sm.mk, Zpz_sc00031.1.g00770.1.sm.mk, Zpz_sc00032.1.g00240.1.am.mk, Zpz_sc00032.1.g00290.1.sm.mkhc, Zpz_sc00032.1.g00330.1.am.mk, Zpz_sc00032.1.g00340.1.am.mk, Zpz_sc00032.1.g00470.1.am.mk, Zpz_sc00032.1.g00530.1.sm.mkhc, Zpz_sc00032.1.g00540.1.sm.mk, Zpz_sc00032.1.g00560.1.sm.mkhc, Zpz_sc00032.1.g00630.1.am.mkhc, Zpz_sc00032.1.g00690.1.am.mk, Zpz_sc00032.1.g00700.1.am.mkhc, Zpz_sc00032.1.g00790.1.am.mkhc, Zpz_sc00032.1.g00800.1.am.mk, Zpz_sc00032.1.g00830.1.am.mk, Zpz_sc00033.1.g00040.1.am.mk, Zpz_sc00033.1.g00050.1.sm.mk, Zpz_sc00033.1.g00060.1.am.mk, Zpz_sc00033.1.g00330.1.am.mk, Zpz_sc00033.1.g00480.1.am.mk, Zpz_sc00033.1.g00500.1.sm.mkhc, Zpz_sc00033.1.g00520.1.sm.mkhc, Zpz_sc00033.1.g00630.1.sm.mkhc,
Zpz_sc00033.1.g00740.1.am.mk, Zpz_sc00033.1.g00770.1.sm.mkhc, Zpz_sc00034.1.g00130.1.sm.mk, Zpz_sc00034.1.g00160.1.sm.mkhc, Zpz_sc00034.1.g00280.1.sm.mkhc, Zpz_sc00034.1.g00450.1.am.mkhc, Zpz_sc00034.1.g00470.1.am.mk, Zpz_sc00034.1.g00480.1.am.mkhc, Zpz_sc00034.1.g00590.1.am.mk, Zpz_sc00034.1.g00620.1.sm.mk, Zpz_sc00034.1.g00640.1.sm.mkhc, Zpz_sc00034.1.g00730.1.sm.mkhc, Zpz_sc00034.1.g00840.1.es.mkhc, Zpz_sc00035.1.g00090.1.am.mk, Zpz_sc00035.1.g00460.1.am.mkhc, Zpz_sc00035.1.g00470.1.am.mk, Zpz_sc00036.1.g00030.1.sm.mkhc, Zpz_sc00036.1.g00080.1.am.mk, Zpz_sc00036.1.g00110.1.am.mk, Zpz_sc00036.1.g00120.1.sm.mkhc, Zpz_sc00036.1.g00200.1.am.mk, Zpz_sc00036.1.g00250.1.am.mk, Zpz_sc00036.1.g00290.1.sm.mkhc, Zpz_sc00036.1.g00630.1.sm.mk, Zpz_sc00036.1.g00660.1.sm.mk,
Zpz_sc00036.1.g00870.1.sm.mk, Zpz_sc00036.1.g00880.1.sm.mkhc, Zpz_sc00036.1.g00960.1.sm.mk, Zpz_sc00036.1.g00990.1.sm.mkhc, Zpz_sc00036.1.g01020.1.sm.mkhc, Zpz_sc00036.1.g01090.1.sm.mkhc, Zpz_sc00036.1.g01110.1.sm.mk, Zpz_sc00036.1.g01140.1.sm.mkhc, Zpz_sc00036.1.g01160.1.am.mk, Zpz_sc00037.1.g00160.1.am.mk, Zpz_sc00037.1.g00190.1.sm.mkhc, Zpz_sc00037.1.g00200.1.am.mk, Zpz_sc00037.1.g00260.1.am.mk, Zpz_sc00037.1.g00270.1.sm.mk, Zpz_sc00039.1.g00080.1.am.mk, Zpz_sc00039.1.g00090.1.sm.mk, Zpz_sc00039.1.g00180.1.am.mkhc, Zpz_sc00039.1.g00420.1.sm.mkhc, Zpz_sc00039.1.g00620.1.sm.mkhc, Zpz_sc00039.1.g00650.1.sm.mkhc, Zpz_sc00039.1.g00780.1.sm.mkhc, Zpz_sc00039.1.g00950.1.am.mkhc, Zpz_sc00040.1.g00130.1.sm.mkhc, Zpz_sc00040.1.g00410.1.am.mk, Zpz_sc00041.1.g00250.1.sm.mk,
Zpz_sc00042.1.g00020.1.sm.mkhc, Zpz_sc00042.1.g00140.1.am.mk, Zpz_sc00042.1.g00280.1.sm.mk, Zpz_sc00042.1.g00300.1.sm.mkhc, Zpz_sc00042.1.g00340.1.sm.mkhc, Zpz_sc00042.1.g00390.1.sm.mk, Zpz_sc00043.1.g00200.1.am.mk, Zpz_sc00043.1.g00480.1.sm.mk, Zpz_sc00045.1.g00080.1.sm.mkhc, Zpz_sc00045.1.g00110.1.sm.mk, Zpz_sc00045.1.g00210.1.sm.mk, Zpz_sc00045.1.g00290.1.sm.mkhc, Zpz_sc00045.1.g00310.1.es.mkhc, Zpz_sc00045.1.g00380.1.sm.mk, Zpz_sc00045.1.g00410.1.sm.mk, Zpz_sc00045.1.g00430.1.sm.mkhc, Zpz_sc00045.1.g00450.1.am.mkhc, Zpz_sc00045.1.g00520.1.sm.mkhc, Zpz_sc00045.1.g00550.1.am.mk, Zpz_sc00045.1.g00560.1.am.mk, Zpz_sc00045.1.g00660.1.sm.mk, Zpz_sc00046.1.g00020.1.sm.mkhc, Zpz_sc00046.1.g00380.1.sm.mkhc, Zpz_sc00046.1.g00440.1.am.mkhc, Zpz_sc00046.1.g00470.1.am.mk,
Zpz_sc00046.1.g00480.1.am.mk, Zpz_sc00046.1.g00560.1.am.mkhc, Zpz_sc00046.1.g00690.1.sm.mkhc, Zpz_sc00046.1.g00720.1.sm.mkhc, Zpz_sc00046.1.g00760.1.sm.mkhc, Zpz_sc00046.1.g00860.1.sm.mkhc, Zpz_sc00046.1.g00900.1.sm.mkhc, Zpz_sc00046.1.g00990.1.sm.mk, Zpz_sc00046.1.g01010.1.sm.mkhc, Zpz_sc00046.1.g01020.1.sm.mk, Zpz_sc00046.1.g01030.1.sm.mkhc, Zpz_sc00047.1.g00260.1.sm.mk, Zpz_sc00047.1.g00310.1.sm.mkhc, Zpz_sc00047.1.g00350.1.sm.mkhc, Zpz_sc00048.1.g00070.1.sm.mkhc, Zpz_sc00048.1.g00120.1.sm.mk, Zpz_sc00048.1.g00130.1.sm.mk, Zpz_sc00048.1.g00200.1.sm.mk, Zpz_sc00048.1.g00210.1.am.mk, Zpz_sc00048.1.g00280.1.am.mk, Zpz_sc00048.1.g00310.1.sm.mkhc, Zpz_sc00048.1.g00350.1.sm.mk, Zpz_sc00048.1.g00430.1.sm.mkhc, Zpz_sc00048.1.g00630.1.sm.mk, Zpz_sc00048.1.g00720.1.am.mk,
Zpz_sc00049.1.g00040.1.sm.mkhc, Zpz_sc00050.1.g00410.1.sm.mkhc, Zpz_sc00050.1.g00610.1.am.mk, Zpz_sc00050.1.g00630.1.am.mk, Zpz_sc00050.1.g00640.1.am.mk, Zpz_sc00050.1.g00810.1.am.mk, Zpz_sc00051.1.g00180.1.sm.mk, Zpz_sc00052.1.g00020.1.sm.mk, Zpz_sc00052.1.g00210.1.sm.mkhc, Zpz_sc00053.1.g00040.1.am.mk, Zpz_sc00053.1.g00140.1.am.mk, Zpz_sc00053.1.g00150.1.sm.mkhc, Zpz_sc00053.1.g00250.1.am.mkhc, Zpz_sc00053.1.g00300.1.sm.mk, Zpz_sc00053.1.g00560.1.sm.mkhc, Zpz_sc00053.1.g00620.1.am.mk, Zpz_sc00053.1.g00630.1.am.mk, Zpz_sc00055.1.g00040.1.am.mk, Zpz_sc00055.1.g00180.1.sm.mk, Zpz_sc00055.1.g00250.1.am.mk, Zpz_sc00055.1.g00260.1.sm.mkhc, Zpz_sc00055.1.g00690.1.sm.mk, Zpz_sc00055.1.g00740.1.sm.mkhc, Zpz_sc00055.1.g00840.1.sm.mk, Zpz_sc00057.1.g00140.1.am.mk,
Zpz_sc00057.1.g00370.1.sm.mkhc, Zpz_sc00057.1.g00420.1.sm.mkhc, Zpz_sc00057.1.g00450.1.am.mkhc, Zpz_sc00058.1.g00080.1.sm.mkhc, Zpz_sc00058.1.g00160.1.am.mk, Zpz_sc00058.1.g00170.1.am.mk, Zpz_sc00058.1.g00180.1.am.mk, Zpz_sc00058.1.g00200.1.sm.mk, Zpz_sc00058.1.g00250.1.sm.mkhc, Zpz_sc00058.1.g00280.1.sm.mk, Zpz_sc00058.1.g00300.1.sm.mk, Zpz_sc00058.1.g00320.1.sm.mkhc, Zpz_sc00058.1.g00470.1.am.mk, Zpz_sc00058.1.g00540.1.sm.mkhc, Zpz_sc00059.1.g00160.1.es.mkhc, Zpz_sc00060.1.g00040.1.sm.mkhc, Zpz_sc00060.1.g00220.1.am.mk, Zpz_sc00060.1.g00250.1.am.mk, Zpz_sc00060.1.g00270.1.am.mk, Zpz_sc00060.1.g00370.1.sm.mkhc, Zpz_sc00060.1.g00760.1.am.mk, Zpz_sc00060.1.g00800.1.am.mk, Zpz_sc00060.1.g00930.1.am.mkhc, Zpz_sc00062.1.g00330.1.am.mkhc, Zpz_sc00062.1.g00520.1.sm.mkhc,
Zpz_sc00062.1.g00560.1.am.mkhc, Zpz_sc00062.1.g00570.1.am.mk, Zpz_sc00062.1.g00580.1.sm.mkhc, Zpz_sc00062.1.g00680.1.sm.mkhc, Zpz_sc00062.1.g00760.1.am.mk, Zpz_sc00063.1.g00080.1.sm.mkhc, Zpz_sc00063.1.g00260.1.am.mk, Zpz_sc00063.1.g00310.1.am.mk, Zpz_sc00063.1.g00470.1.sm.mkhc, Zpz_sc00065.1.g00060.1.sm.mk, Zpz_sc00067.1.g00270.1.sm.mk, Zpz_sc00068.1.g00120.1.sm.mk, Zpz_sc00068.1.g00310.1.am.mk, Zpz_sc00069.1.g00080.1.es.mkhc, Zpz_sc00069.1.g00560.1.sm.mk, Zpz_sc00069.1.g00600.1.sm.mkhc, Zpz_sc00069.1.g00630.1.sm.mkhc, Zpz_sc00069.1.g00640.1.sm.mk, Zpz_sc00069.1.g00670.1.am.mkhc, Zpz_sc00069.1.g00690.1.sm.mk, Zpz_sc00069.1.g00750.1.sm.mkhc, Zpz_sc00070.1.g00230.1.am.mkhc, Zpz_sc00070.1.g00240.1.sm.mk, Zpz_sc00072.1.g00250.1.sm.mkhc, Zpz_sc00072.1.g00330.1.sm.mk,
Zpz_sc00074.1.g00060.1.sm.mk, Zpz_sc00074.1.g00200.1.am.mk, Zpz_sc00074.1.g00400.1.sm.mkhc, Zpz_sc00074.1.g00690.1.sm.mk, Zpz_sc00074.1.g00700.1.am.mk, Zpz_sc00077.1.g00120.1.sm.mkhc, Zpz_sc00077.1.g00170.1.sm.mk, Zpz_sc00077.1.g00270.1.sm.mkhc, Zpz_sc00077.1.g00390.1.am.mkhc, Zpz_sc00077.1.g00540.1.sm.mkhc, Zpz_sc00077.1.g00670.1.sm.mkhc, Zpz_sc00077.1.g00810.1.am.mk, Zpz_sc00079.1.g00060.1.sm.mkhc, Zpz_sc00079.1.g00150.1.am.mk, Zpz_sc00079.1.g00160.1.sm.mkhc, Zpz_sc00079.1.g00310.1.am.mk, Zpz_sc00079.1.g00400.1.am.mk, Zpz_sc00079.1.g00450.1.sm.mk, Zpz_sc00079.1.g00610.1.sm.mk, Zpz_sc00080.1.g00190.1.sm.mk, Zpz_sc00080.1.g00220.1.am.mkhc, Zpz_sc00080.1.g00230.1.am.mk, Zpz_sc00080.1.g00260.1.am.mk, Zpz_sc00080.1.g00270.1.sm.mk, Zpz_sc00083.1.g00250.1.sm.mkhc,
Zpz_sc00083.1.g00260.1.sm.mk, Zpz_sc00083.1.g00310.1.am.mk, Zpz_sc00084.1.g00030.1.sm.mk, Zpz_sc00084.1.g00330.1.sm.mk, Zpz_sc00084.1.g00450.1.sm.mkhc, Zpz_sc00084.1.g00470.1.sm.mk, Zpz_sc00084.1.g00510.1.sm.mkhc, Zpz_sc00084.1.g00660.1.am.mkhc, Zpz_sc00086.1.g00030.1.sm.mkhc, Zpz_sc00086.1.g00080.1.sm.mk, Zpz_sc00086.1.g00180.1.am.mk, Zpz_sc00086.1.g00300.1.sm.mk, Zpz_sc00086.1.g00430.1.am.mk, Zpz_sc00086.1.g00440.1.sm.mkhc, Zpz_sc00086.1.g00700.1.sm.mkhc, Zpz_sc00086.1.g00710.1.am.mk, Zpz_sc00086.1.g00750.1.am.mk, Zpz_sc00087.1.g00090.1.sm.mk, Zpz_sc00088.1.g00210.1.am.mkhc, Zpz_sc00088.1.g00230.1.sm.mkhc, Zpz_sc00088.1.g00380.1.am.mk, Zpz_sc00088.1.g00390.1.am.mkhc, Zpz_sc00088.1.g00480.1.sm.mk, Zpz_sc00088.1.g00490.1.sm.mkhc, Zpz_sc00088.1.g00530.1.sm.mkhc,
Zpz_sc00088.1.g00830.1.sm.mk, Zpz_sc00089.1.g00080.1.sm.mkhc, Zpz_sc00089.1.g00090.1.am.mkhc, Zpz_sc00089.1.g00110.1.sm.mkhc, Zpz_sc00090.1.g00080.1.am.mk, Zpz_sc00090.1.g00190.1.am.mk, Zpz_sc00090.1.g00410.1.am.mkhc, Zpz_sc00090.1.g00450.1.sm.mk, Zpz_sc00090.1.g00460.1.sm.mkhc, Zpz_sc00090.1.g00530.1.am.mk, Zpz_sc00090.1.g00620.1.am.mk, Zpz_sc00090.1.g00630.1.am.mk, Zpz_sc00090.1.g00640.1.sm.mkhc, Zpz_sc00090.1.g00660.1.am.mk, Zpz_sc00090.1.g00690.1.am.mk, Zpz_sc00090.1.g00730.1.sm.mkhc, Zpz_sc00090.1.g00740.1.sm.mkhc, Zpz_sc00091.1.g00110.1.sm.mkhc, Zpz_sc00091.1.g00460.1.sm.mkhc, Zpz_sc00091.1.g00540.1.sm.mk, Zpz_sc00091.1.g00690.1.am.mk, Zpz_sc00092.1.g00030.1.am.mk, Zpz_sc00092.1.g00060.1.sm.mkhc, Zpz_sc00092.1.g00080.1.am.mk, Zpz_sc00092.1.g00470.1.am.mkhc,
Zpz_sc00093.1.g00050.1.sm.mk, Zpz_sc00095.1.g00210.1.sm.mkhc, Zpz_sc00095.1.g00280.1.sm.mk, Zpz_sc00095.1.g00300.1.am.mk, Zpz_sc00095.1.g00350.1.sm.mkhc, Zpz_sc00095.1.g00420.1.am.mk, Zpz_sc00095.1.g00480.1.am.mk, Zpz_sc00095.1.g00490.1.sm.mkhc, Zpz_sc00095.1.g00700.1.am.mk, Zpz_sc00096.1.g00020.1.sm.mkhc, Zpz_sc00096.1.g00080.1.am.mk, Zpz_sc00096.1.g00110.1.sm.mkhc, Zpz_sc00096.1.g00180.1.sm.mk, Zpz_sc00096.1.g00190.1.sm.mk, Zpz_sc00096.1.g00200.1.sm.mkhc, Zpz_sc00096.1.g00250.1.sm.mkhc, Zpz_sc00096.1.g00380.1.am.mk, Zpz_sc00096.1.g00390.1.am.mk, Zpz_sc00096.1.g00500.1.sm.mkhc, Zpz_sc00096.1.g00590.1.am.mkhc, Zpz_sc00096.1.g00610.1.sm.mkhc, Zpz_sc00097.1.g00010.1.sm.mk, Zpz_sc00097.1.g00050.1.sm.mkhc, Zpz_sc00097.1.g00070.1.am.mk, Zpz_sc00097.1.g00120.1.sm.mkhc,
Zpz_sc00097.1.g00150.1.sm.mkhc, Zpz_sc00097.1.g00160.1.sm.mkhc, Zpz_sc00097.1.g00200.1.sm.mkhc, Zpz_sc00097.1.g00210.1.sm.mkhc, Zpz_sc00097.1.g00250.1.am.mk, Zpz_sc00097.1.g00270.1.sm.mkhc, Zpz_sc00097.1.g00370.1.sm.mk, Zpz_sc00097.1.g00380.1.sm.mkhc, Zpz_sc00097.1.g00400.1.sm.mkhc, Zpz_sc00097.1.g00470.1.sm.mkhc, Zpz_sc00097.1.g00550.1.sm.mkhc, Zpz_sc00097.1.g00630.1.am.mk, Zpz_sc00097.1.g00650.1.sm.mkhc, Zpz_sc00099.1.g00170.1.sm.mk, Zpz_sc00099.1.g00320.1.sm.mk, Zpz_sc00101.1.g00010.1.sm.mkhc, Zpz_sc00102.1.g00090.1.sm.mkhc, Zpz_sc00103.1.g00150.1.sm.mk, Zpz_sc00103.1.g00160.1.sm.mkhc, Zpz_sc00103.1.g00380.1.am.mk, Zpz_sc00103.1.g00400.1.am.mk, Zpz_sc00103.1.g00530.1.am.mkhc, Zpz_sc00103.1.g00620.1.sm.mkhc, Zpz_sc00103.1.g00630.1.sm.mkhc, Zpz_sc00103.1.g00730.1.am.mk,
Zpz_sc00104.1.g00200.1.sm.mkhc, Zpz_sc00104.1.g00430.1.am.mk, Zpz_sc00104.1.g00510.1.sm.mk, Zpz_sc00104.1.g00530.1.sm.mkhc, Zpz_sc00104.1.g00610.1.am.mk, Zpz_sc00104.1.g00670.1.sm.mk, Zpz_sc00105.1.g00060.1.sm.mk, Zpz_sc00105.1.g00080.1.sm.mkhc, Zpz_sc00105.1.g00090.1.sm.mkhc, Zpz_sc00105.1.g00330.1.am.mk, Zpz_sc00106.1.g00060.1.sm.mkhc, Zpz_sc00106.1.g00090.1.am.mk, Zpz_sc00107.1.g00100.1.sm.mkhc, Zpz_sc00107.1.g00200.1.am.mkhc, Zpz_sc00107.1.g00220.1.am.mkhc, Zpz_sc00107.1.g00330.1.am.mk, Zpz_sc00107.1.g00400.1.am.mk, Zpz_sc00107.1.g00470.1.sm.mkhc, Zpz_sc00108.1.g00240.1.sm.mkhc, Zpz_sc00108.1.g00280.1.es.mkhc, Zpz_sc00108.1.g00540.1.sm.mkhc, Zpz_sc00109.1.g00010.1.sm.mkhc, Zpz_sc00109.1.g00150.1.sm.mk, Zpz_sc00109.1.g00260.1.sm.mkhc, Zpz_sc00109.1.g00310.1.am.mk,
Zpz_sc00109.1.g00330.1.sm.mk, Zpz_sc00109.1.g00510.1.sm.mk, Zpz_sc00109.1.g00540.1.sm.mkhc, Zpz_sc00109.1.g00570.1.sm.mkhc, Zpz_sc00109.1.g00580.1.am.mkhc, Zpz_sc00109.1.g00640.1.sm.mkhc, Zpz_sc00109.1.g00660.1.am.mkhc, Zpz_sc00109.1.g00670.1.am.mkhc, Zpz_sc00110.1.g00030.1.sm.mkhc, Zpz_sc00110.1.g00110.1.am.mkhc, Zpz_sc00110.1.g00150.1.am.mk, Zpz_sc00110.1.g00240.1.am.mk, Zpz_sc00110.1.g00310.1.am.mk, Zpz_sc00110.1.g00320.1.am.mk, Zpz_sc00110.1.g00380.1.sm.mk, Zpz_sc00110.1.g00390.1.am.mk, Zpz_sc00110.1.g00420.1.sm.mkhc, Zpz_sc00110.1.g00500.1.sm.mkhc, Zpz_sc00110.1.g00560.1.sm.mkhc, Zpz_sc00111.1.g00110.1.sm.mkhc, Zpz_sc00111.1.g00120.1.am.mk, Zpz_sc00111.1.g00150.1.am.mk, Zpz_sc00111.1.g00160.1.am.mkhc, Zpz_sc00111.1.g00250.1.sm.mkhc, Zpz_sc00111.1.g00280.1.sm.mkhc,
Zpz_sc00111.1.g00290.1.sm.mk, Zpz_sc00111.1.g00310.1.sm.mk, Zpz_sc00111.1.g00390.1.sm.mkhc, Zpz_sc00111.1.g00440.1.sm.mkhc, Zpz_sc00112.1.g00080.1.am.mk, Zpz_sc00113.1.g00320.1.am.mk, Zpz_sc00113.1.g00330.1.am.mk, Zpz_sc00113.1.g00340.1.am.mk, Zpz_sc00113.1.g00440.1.am.mk, Zpz_sc00113.1.g00460.1.am.mk, Zpz_sc00113.1.g00510.1.sm.mkhc, Zpz_sc00113.1.g00520.1.am.mk, Zpz_sc00113.1.g00590.1.am.mkhc, Zpz_sc00113.1.g00620.1.am.mk, Zpz_sc00113.1.g00630.1.sm.mkhc, Zpz_sc00113.1.g00660.1.sm.mkhc, Zpz_sc00113.1.g00670.1.sm.mkhc, Zpz_sc00115.1.g00060.1.am.mkhc, Zpz_sc00115.1.g00070.1.sm.mk, Zpz_sc00115.1.g00180.1.am.mk, Zpz_sc00115.1.g00230.1.am.mk, Zpz_sc00115.1.g00240.1.sm.mkhc, Zpz_sc00115.1.g00250.1.sm.mkhc, Zpz_sc00115.1.g00310.1.sm.mkhc, Zpz_sc00115.1.g00400.1.sm.mkhc,
Zpz_sc00115.1.g00410.1.sm.mk, Zpz_sc00117.1.g00100.1.sm.mkhc, Zpz_sc00117.1.g00110.1.sm.mkhc, Zpz_sc00117.1.g00140.1.am.mk, Zpz_sc00117.1.g00150.1.am.mk, Zpz_sc00117.1.g00180.1.am.mk, Zpz_sc00117.1.g00190.1.am.mk, Zpz_sc00117.1.g00340.1.sm.mkhc, Zpz_sc00117.1.g00400.1.sm.mk, Zpz_sc00119.1.g00040.1.sm.mk, Zpz_sc00119.1.g00220.1.am.mk, Zpz_sc00119.1.g00250.1.sm.mkhc, Zpz_sc00119.1.g00260.1.sm.mk, Zpz_sc00119.1.g00300.1.sm.mkhc, Zpz_sc00119.1.g00570.1.am.mk, Zpz_sc00120.1.g00020.1.am.mk, Zpz_sc00120.1.g00080.1.am.mk, Zpz_sc00120.1.g00190.1.sm.mk, Zpz_sc00120.1.g00370.1.am.mk, Zpz_sc00120.1.g00560.1.sm.mkhc, Zpz_sc00121.1.g00020.1.sm.mkhc, Zpz_sc00121.1.g00200.1.am.mk, Zpz_sc00121.1.g00220.1.sm.mkhc, Zpz_sc00121.1.g00270.1.am.mk, Zpz_sc00121.1.g00280.1.am.mk,
Zpz_sc00121.1.g00300.1.es.mkhc, Zpz_sc00121.1.g00340.1.sm.mk, Zpz_sc00121.1.g00400.1.sm.mkhc, Zpz_sc00121.1.g00410.1.sm.mkhc, Zpz_sc00121.1.g00480.1.am.mk, Zpz_sc00121.1.g00630.1.am.mkhc, Zpz_sc00121.1.g00680.1.sm.mkhc, Zpz_sc00121.1.g00700.1.am.mk, Zpz_sc00121.1.g00710.1.am.mk, Zpz_sc00123.1.g00200.1.sm.mk, Zpz_sc00124.1.g00050.1.sm.mkhc, Zpz_sc00124.1.g00070.1.am.mk, Zpz_sc00124.1.g00100.1.am.mkhc, Zpz_sc00124.1.g00180.1.sm.mk, Zpz_sc00124.1.g00190.1.sm.mk, Zpz_sc00124.1.g00340.1.am.mk, Zpz_sc00124.1.g00360.1.sm.mkhc, Zpz_sc00124.1.g00390.1.sm.mk, Zpz_sc00124.1.g00440.1.sm.mk, Zpz_sc00124.1.g00600.1.sm.mk, Zpz_sc00125.1.g00340.1.sm.mkhc, Zpz_sc00127.1.g00030.1.am.mk, Zpz_sc00127.1.g00050.1.sm.mkhc, Zpz_sc00127.1.g00100.1.sm.mkhc, Zpz_sc00127.1.g00130.1.sm.mk,
Zpz_sc00127.1.g00250.1.am.mkhc, Zpz_sc00127.1.g00330.1.sm.mk, Zpz_sc00127.1.g00370.1.am.mk, Zpz_sc00127.1.g00470.1.sm.mkhc, Zpz_sc00127.1.g00650.1.sm.mk, Zpz_sc00130.1.g00140.1.sm.mk, Zpz_sc00130.1.g00180.1.sm.mkhc, Zpz_sc00130.1.g00240.1.am.mk, Zpz_sc00130.1.g00250.1.sm.mkhc, Zpz_sc00130.1.g00290.1.sm.mk, Zpz_sc00130.1.g00600.1.sm.mkhc, Zpz_sc00130.1.g00630.1.am.mk, Zpz_sc00132.1.g00110.1.am.mk, Zpz_sc00132.1.g00160.1.sm.mk, Zpz_sc00132.1.g00220.1.am.mkhc, Zpz_sc00132.1.g00570.1.am.mk, Zpz_sc00132.1.g00580.1.am.mk, Zpz_sc00132.1.g00650.1.am.mk, Zpz_sc00134.1.g00170.1.am.mk, Zpz_sc00134.1.g00310.1.sm.mkhc, Zpz_sc00134.1.g00550.1.sm.mkhc, Zpz_sc00134.1.g00600.1.sm.mk, Zpz_sc00134.1.g00610.1.sm.mkhc, Zpz_sc00134.1.g00650.1.sm.mkhc, Zpz_sc00135.1.g00100.1.sm.mkhc,
Zpz_sc00135.1.g00130.1.sm.mkhc, Zpz_sc00135.1.g00370.1.am.mk, Zpz_sc00137.1.g00050.1.sm.mk, Zpz_sc00137.1.g00310.1.sm.mk, Zpz_sc00137.1.g00340.1.sm.mk, Zpz_sc00137.1.g00350.1.am.mk, Zpz_sc00138.1.g00150.1.sm.mkhc, Zpz_sc00138.1.g00230.1.sm.mkhc, Zpz_sc00139.1.g00260.1.sm.mk, Zpz_sc00140.1.g00090.1.am.mk, Zpz_sc00140.1.g00370.1.sm.mk, Zpz_sc00140.1.g00380.1.am.mkhc, Zpz_sc00140.1.g00460.1.sm.mk, Zpz_sc00140.1.g00490.1.am.mkhc, Zpz_sc00141.1.g00340.1.sm.mk, Zpz_sc00142.1.g00050.1.am.mkhc, Zpz_sc00142.1.g00190.1.am.mk, Zpz_sc00142.1.g00280.1.sm.mkhc, Zpz_sc00142.1.g00480.1.am.mk, Zpz_sc00142.1.g00490.1.am.mkhc, Zpz_sc00142.1.g00550.1.sm.mkhc, Zpz_sc00142.1.g00630.1.sm.mkhc, Zpz_sc00142.1.g00690.1.sm.mkhc, Zpz_sc00142.1.g00720.1.am.mk, Zpz_sc00143.1.g00250.1.sm.mkhc,
Zpz_sc00143.1.g00270.1.sm.mkhc, Zpz_sc00144.1.g00160.1.sm.mkhc, Zpz_sc00144.1.g00250.1.sm.mkhc, Zpz_sc00145.1.g00050.1.am.mk, Zpz_sc00145.1.g00100.1.am.mk, Zpz_sc00145.1.g00330.1.sm.mk, Zpz_sc00145.1.g00370.1.sm.mkhc, Zpz_sc00145.1.g00490.1.sm.mk, Zpz_sc00146.1.g00050.1.am.mk, Zpz_sc00146.1.g00100.1.am.mk, Zpz_sc00146.1.g00110.1.sm.mkhc, Zpz_sc00146.1.g00140.1.sm.mkhc, Zpz_sc00146.1.g00410.1.sm.mkhc, Zpz_sc00146.1.g00490.1.am.mkhc, Zpz_sc00146.1.g00550.1.sm.mkhc, Zpz_sc00146.1.g00560.1.sm.mk, Zpz_sc00146.1.g00580.1.sm.mkhc, Zpz_sc00146.1.g00590.1.sm.mkhc, Zpz_sc00147.1.g00110.1.am.mk, Zpz_sc00148.1.g00050.1.sm.mkhc, Zpz_sc00148.1.g00120.1.sm.mkhc, Zpz_sc00148.1.g00130.1.sm.mk, Zpz_sc00148.1.g00220.1.am.mk, Zpz_sc00148.1.g00270.1.sm.mkhc, Zpz_sc00148.1.g00280.1.sm.mkhc,
Zpz_sc00148.1.g00320.1.sm.mk, Zpz_sc00148.1.g00330.1.es.mkhc, Zpz_sc00148.1.g00400.1.am.mkhc, Zpz_sc00148.1.g00410.1.am.mkhc, Zpz_sc00148.1.g00460.1.sm.mkhc, Zpz_sc00148.1.g00550.1.sm.mkhc, Zpz_sc00148.1.g00560.1.sm.mk, Zpz_sc00148.1.g00700.1.sm.mkhc, Zpz_sc00149.1.g00100.1.sm.mk, Zpz_sc00149.1.g00270.1.sm.mk, Zpz_sc00150.1.g00160.1.am.mk, Zpz_sc00150.1.g00230.1.am.mk, Zpz_sc00150.1.g00240.1.sm.mk, Zpz_sc00150.1.g00300.1.sm.mkhc, Zpz_sc00150.1.g00450.1.sm.mkhc, Zpz_sc00151.1.g00270.1.sm.mk, Zpz_sc00152.1.g00270.1.sm.mkhc, Zpz_sc00155.1.g00200.1.am.mkhc, Zpz_sc00155.1.g00320.1.am.mk, Zpz_sc00155.1.g00330.1.am.mkhc, Zpz_sc00155.1.g00350.1.am.mk, Zpz_sc00155.1.g00360.1.am.mkhc, Zpz_sc00155.1.g00500.1.am.mk, Zpz_sc00155.1.g00570.1.sm.mk, Zpz_sc00157.1.g00050.1.sm.mk,
Zpz_sc00157.1.g00210.1.sm.mkhc, Zpz_sc00157.1.g00250.1.sm.mkhc, Zpz_sc00157.1.g00280.1.sm.mkhc, Zpz_sc00157.1.g00290.1.am.mk, Zpz_sc00157.1.g00340.1.am.mk, Zpz_sc00157.1.g00500.1.sm.mk, Zpz_sc00157.1.g00510.1.am.mk, Zpz_sc00157.1.g00550.1.am.mk, Zpz_sc00157.1.g00560.1.sm.mkhc, Zpz_sc00157.1.g00610.1.sm.mk, Zpz_sc00157.1.g00630.1.am.mkhc, Zpz_sc00158.1.g00220.1.sm.mkhc, Zpz_sc00159.1.g00090.1.sm.mkhc, Zpz_sc00159.1.g00130.1.am.mkhc, Zpz_sc00160.1.g00030.1.am.mk, Zpz_sc00160.1.g00340.1.sm.mkhc, Zpz_sc00161.1.g00030.1.sm.mkhc, Zpz_sc00161.1.g00040.1.sm.mkhc, Zpz_sc00161.1.g00060.1.am.mk, Zpz_sc00161.1.g00180.1.sm.mkhc, Zpz_sc00161.1.g00220.1.sm.mkhc, Zpz_sc00161.1.g00290.1.sm.mk, Zpz_sc00161.1.g00300.1.sm.mkhc, Zpz_sc00161.1.g00430.1.sm.mkhc, Zpz_sc00161.1.g00510.1.sm.mkhc,
Zpz_sc00161.1.g00640.1.sm.mk, Zpz_sc00163.1.g00140.1.am.mkhc, Zpz_sc00164.1.g00240.1.am.mkhc, Zpz_sc00164.1.g00550.1.am.mk, Zpz_sc00164.1.g00560.1.am.mk, Zpz_sc00164.1.g00570.1.am.mk, Zpz_sc00165.1.g00030.1.sm.mkhc, Zpz_sc00165.1.g00040.1.sm.mkhc, Zpz_sc00165.1.g00190.1.sm.mkhc, Zpz_sc00165.1.g00210.1.sm.mkhc, Zpz_sc00165.1.g00280.1.sm.mk, Zpz_sc00165.1.g00380.1.sm.mkhc, Zpz_sc00165.1.g00420.1.sm.mkhc, Zpz_sc00165.1.g00620.1.am.mk, Zpz_sc00166.1.g00270.1.am.mk, Zpz_sc00166.1.g00420.1.am.mk, Zpz_sc00167.1.g00080.1.sm.mkhc, Zpz_sc00167.1.g00130.1.am.mk, Zpz_sc00167.1.g00210.1.am.mk, Zpz_sc00167.1.g00250.1.am.mk, Zpz_sc00167.1.g00260.1.am.mk, Zpz_sc00168.1.g00030.1.sm.mkhc, Zpz_sc00168.1.g00040.1.am.mk, Zpz_sc00168.1.g00100.1.sm.mkhc, Zpz_sc00168.1.g00280.1.sm.mk,
Zpz_sc00168.1.g00300.1.sm.mkhc, Zpz_sc00168.1.g00360.1.sm.mk, Zpz_sc00168.1.g00430.1.sm.mk, Zpz_sc00168.1.g00580.1.am.mk, Zpz_sc00168.1.g00700.1.sm.mkhc, Zpz_sc00169.1.g00020.1.am.mkhc, Zpz_sc00169.1.g00040.1.am.mk, Zpz_sc00169.1.g00060.1.sm.mk, Zpz_sc00169.1.g00360.1.am.mk, Zpz_sc00169.1.g00490.1.am.mk, Zpz_sc00169.1.g00590.1.sm.mkhc, Zpz_sc00171.1.g00040.1.am.mkhc, Zpz_sc00171.1.g00100.1.sm.mkhc, Zpz_sc00171.1.g00150.1.sm.mkhc, Zpz_sc00171.1.g00180.1.am.mk, Zpz_sc00171.1.g00360.1.sm.mkhc, Zpz_sc00171.1.g00660.1.sm.mk, Zpz_sc00172.1.g00040.1.am.mk, Zpz_sc00172.1.g00050.1.sm.mk, Zpz_sc00172.1.g00330.1.sm.mkhc, Zpz_sc00172.1.g00370.1.sm.mk, Zpz_sc00174.1.g00040.1.sm.mkhc, Zpz_sc00174.1.g00120.1.am.mkhc, Zpz_sc00174.1.g00180.1.am.mk, Zpz_sc00174.1.g00330.1.sm.mkhc,
Zpz_sc00174.1.g00500.1.am.mkhc, Zpz_sc00175.1.g00180.1.sm.mk, Zpz_sc00175.1.g00270.1.sm.mkhc, Zpz_sc00175.1.g00300.1.am.mkhc, Zpz_sc00175.1.g00480.1.am.mk, Zpz_sc00176.1.g00060.1.sm.mk, Zpz_sc00176.1.g00090.1.sm.mk, Zpz_sc00176.1.g00110.1.am.mk, Zpz_sc00180.1.g00470.1.sm.mk, Zpz_sc00181.1.g00180.1.sm.mk, Zpz_sc00181.1.g00340.1.am.mk, Zpz_sc00181.1.g00350.1.sm.mk, Zpz_sc00182.1.g00030.1.sm.mkhc, Zpz_sc00183.1.g00100.1.sm.mkhc, Zpz_sc00183.1.g00180.1.sm.mkhc, Zpz_sc00185.1.g00120.1.sm.mkhc, Zpz_sc00187.1.g00490.1.sm.mkhc, Zpz_sc00187.1.g00500.1.am.mk, Zpz_sc00187.1.g00650.1.am.mk, Zpz_sc00187.1.g00690.1.sm.mk, Zpz_sc00188.1.g00220.1.sm.mkhc, Zpz_sc00188.1.g00280.1.sm.mk, Zpz_sc00188.1.g00330.1.sm.mkhc, Zpz_sc00188.1.g00410.1.sm.mk, Zpz_sc00188.1.g00580.1.sm.mkhc,
Zpz_sc00189.1.g00120.1.am.mk, Zpz_sc00189.1.g00130.1.sm.mk, Zpz_sc00190.1.g00130.1.sm.mkhc, Zpz_sc00190.1.g00170.1.am.mkhc, Zpz_sc00190.1.g00240.1.am.mk, Zpz_sc00190.1.g00250.1.am.mk, Zpz_sc00190.1.g00300.1.sm.mkhc, Zpz_sc00192.1.g00040.1.am.mk, Zpz_sc00192.1.g00050.1.sm.mk, Zpz_sc00192.1.g00110.1.sm.mkhc, Zpz_sc00192.1.g00190.1.sm.mk, Zpz_sc00192.1.g00440.1.sm.mkhc, Zpz_sc00194.1.g00100.1.sm.mkhc, Zpz_sc00194.1.g00110.1.am.mk, Zpz_sc00194.1.g00120.1.sm.mk, Zpz_sc00194.1.g00130.1.sm.mkhc, Zpz_sc00194.1.g00170.1.sm.mkhc, Zpz_sc00194.1.g00240.1.am.mk, Zpz_sc00194.1.g00290.1.am.mk, Zpz_sc00194.1.g00540.1.sm.mkhc, Zpz_sc00195.1.g00150.1.sm.mkhc, Zpz_sc00195.1.g00220.1.sm.mkhc, Zpz_sc00196.1.g00110.1.am.mk, Zpz_sc00196.1.g00130.1.sm.mk, Zpz_sc00196.1.g00160.1.am.mk,
Zpz_sc00196.1.g00170.1.sm.mkhc, Zpz_sc00196.1.g00250.1.sm.mk, Zpz_sc00196.1.g00260.1.sm.mkhc, Zpz_sc00196.1.g00270.1.sm.mkhc, Zpz_sc00196.1.g00280.1.sm.mk, Zpz_sc00196.1.g00340.1.am.mk, Zpz_sc00196.1.g00360.1.sm.mk, Zpz_sc00196.1.g00470.1.am.mk, Zpz_sc00196.1.g00500.1.sm.mkhc, Zpz_sc00197.1.g00020.1.am.mkhc, Zpz_sc00197.1.g00090.1.am.mk, Zpz_sc00197.1.g00160.1.sm.mkhc, Zpz_sc00197.1.g00200.1.sm.mk, Zpz_sc00197.1.g00300.1.sm.mkhc, Zpz_sc00197.1.g00490.1.am.mk, Zpz_sc00200.1.g00090.1.sm.mk, Zpz_sc00200.1.g00180.1.sm.mk, Zpz_sc00200.1.g00310.1.sm.mk, Zpz_sc00200.1.g00380.1.sm.mkhc, Zpz_sc00200.1.g00390.1.am.mkhc, Zpz_sc00200.1.g00450.1.sm.mk, Zpz_sc00201.1.g00010.1.sm.mk, Zpz_sc00206.1.g00030.1.sm.mkhc, Zpz_sc00206.1.g00130.1.am.mk, Zpz_sc00206.1.g00150.1.sm.mk,
Zpz_sc00206.1.g00160.1.am.mk, Zpz_sc00206.1.g00390.1.am.mk, Zpz_sc00206.1.g00500.1.am.mk, Zpz_sc00207.1.g00050.1.sm.mkhc, Zpz_sc00208.1.g00280.1.sm.mkhc, Zpz_sc00208.1.g00410.1.sm.mk, Zpz_sc00209.1.g00060.1.sm.mkhc, Zpz_sc00209.1.g00450.1.sm.mkhc, Zpz_sc00209.1.g00550.1.sm.mkhc, Zpz_sc00210.1.g00480.1.es.mkhc, Zpz_sc00211.1.g00100.1.am.mk, Zpz_sc00211.1.g00140.1.am.mkhc, Zpz_sc00213.1.g00020.1.am.mk, Zpz_sc00213.1.g00290.1.sm.mk, Zpz_sc00214.1.g00060.1.sm.mkhc, Zpz_sc00214.1.g00080.1.am.mk, Zpz_sc00217.1.g00150.1.sm.mk, Zpz_sc00219.1.g00060.1.am.mk, Zpz_sc00219.1.g00070.1.am.mk, Zpz_sc00219.1.g00110.1.am.mk, Zpz_sc00219.1.g00240.1.am.mk, Zpz_sc00219.1.g00280.1.am.mk, Zpz_sc00219.1.g00290.1.sm.mk, Zpz_sc00220.1.g00030.1.sm.mkhc, Zpz_sc00220.1.g00050.1.sm.mkhc,
Zpz_sc00220.1.g00270.1.am.mk, Zpz_sc00220.1.g00280.1.am.mk, Zpz_sc00220.1.g00320.1.sm.mk, Zpz_sc00220.1.g00350.1.sm.mkhc, Zpz_sc00221.1.g00050.1.sm.mk, Zpz_sc00221.1.g00100.1.am.mkhc, Zpz_sc00221.1.g00270.1.sm.mkhc, Zpz_sc00222.1.g00060.1.sm.mk, Zpz_sc00223.1.g00110.1.sm.mkhc, Zpz_sc00223.1.g00120.1.sm.mkhc, Zpz_sc00223.1.g00310.1.sm.mk, Zpz_sc00223.1.g00460.1.sm.mk, Zpz_sc00224.1.g00100.1.am.mk, Zpz_sc00224.1.g00180.1.am.mk, Zpz_sc00224.1.g00200.1.sm.mkhc, Zpz_sc00225.1.g00010.1.sm.mkhc, Zpz_sc00226.1.g00010.1.am.mk, Zpz_sc00226.1.g00160.1.sm.mkhc, Zpz_sc00227.1.g00150.1.sm.mkhc, Zpz_sc00227.1.g00190.1.am.mk, Zpz_sc00227.1.g00270.1.am.mk, Zpz_sc00227.1.g00300.1.am.mk, Zpz_sc00227.1.g00470.1.am.mk, Zpz_sc00228.1.g00120.1.sm.mk, Zpz_sc00228.1.g00150.1.sm.mk,
Zpz_sc00228.1.g00170.1.am.mk, Zpz_sc00231.1.g00020.1.am.mk, Zpz_sc00231.1.g00170.1.sm.mk, Zpz_sc00232.1.g00100.1.am.mk, Zpz_sc00232.1.g00120.1.am.mk, Zpz_sc00232.1.g00140.1.sm.mk, Zpz_sc00232.1.g00300.1.sm.mk, Zpz_sc00232.1.g00480.1.sm.mkhc, Zpz_sc00232.1.g00540.1.sm.mkhc, Zpz_sc00232.1.g00550.1.am.mk, Zpz_sc00234.1.g00140.1.sm.mkhc, Zpz_sc00234.1.g00150.1.sm.mkhc, Zpz_sc00234.1.g00200.1.sm.mkhc, Zpz_sc00234.1.g00380.1.am.mk, Zpz_sc00234.1.g00450.1.sm.mk, Zpz_sc00234.1.g00510.1.es.mkhc, Zpz_sc00234.1.g00540.1.sm.mkhc, Zpz_sc00235.1.g00070.1.sm.mk, Zpz_sc00235.1.g00160.1.am.mk, Zpz_sc00235.1.g00220.1.am.mk, Zpz_sc00235.1.g00340.1.sm.mkhc, Zpz_sc00235.1.g00420.1.am.mk, Zpz_sc00235.1.g00510.1.sm.mkhc, Zpz_sc00235.1.g00540.1.am.mkhc, Zpz_sc00236.1.g00020.1.am.mkhc,
Zpz_sc00236.1.g00480.1.sm.mkhc, Zpz_sc00237.1.g00080.1.am.mk, Zpz_sc00237.1.g00430.1.am.mk, Zpz_sc00237.1.g00440.1.sm.mk, Zpz_sc00237.1.g00560.1.am.mk, Zpz_sc00237.1.g00590.1.sm.mkhc, Zpz_sc00237.1.g00600.1.am.mk, Zpz_sc00237.1.g00610.1.am.mk, Zpz_sc00237.1.g00650.1.sm.mkhc, Zpz_sc00238.1.g00130.1.sm.mk, Zpz_sc00238.1.g00360.1.am.mkhc, Zpz_sc00238.1.g00370.1.sm.mkhc, Zpz_sc00238.1.g00380.1.sm.mkhc, Zpz_sc00238.1.g00550.1.sm.mk, Zpz_sc00239.1.g00020.1.sm.mk, Zpz_sc00239.1.g00110.1.am.mk, Zpz_sc00239.1.g00190.1.sm.mkhc, Zpz_sc00239.1.g00230.1.sm.mkhc, Zpz_sc00239.1.g00310.1.sm.mk, Zpz_sc00239.1.g00420.1.am.mk, Zpz_sc00240.1.g00060.1.sm.mk, Zpz_sc00240.1.g00080.1.sm.mk, Zpz_sc00240.1.g00090.1.sm.mkhc, Zpz_sc00240.1.g00250.1.am.mk, Zpz_sc00241.1.g00080.1.am.mk,
Zpz_sc00241.1.g00190.1.am.mk, Zpz_sc00242.1.g00140.1.am.mk, Zpz_sc00242.1.g00170.1.sm.mk, Zpz_sc00242.1.g00180.1.am.mk, Zpz_sc00242.1.g00370.1.am.mk, Zpz_sc00242.1.g00380.1.sm.mkhc, Zpz_sc00242.1.g00460.1.sm.mk, Zpz_sc00242.1.g00470.1.am.mk, Zpz_sc00242.1.g00510.1.sm.mkhc, Zpz_sc00243.1.g00150.1.am.mk, Zpz_sc00243.1.g00170.1.am.mkhc, Zpz_sc00243.1.g00180.1.sm.mk, Zpz_sc00243.1.g00330.1.sm.mkhc, Zpz_sc00243.1.g00380.1.am.mk, Zpz_sc00244.1.g00160.1.sm.mkhc, Zpz_sc00244.1.g00200.1.am.mk, Zpz_sc00244.1.g00220.1.am.mk, Zpz_sc00244.1.g00250.1.sm.mk, Zpz_sc00244.1.g00260.1.am.mk, Zpz_sc00244.1.g00400.1.sm.mk, Zpz_sc00245.1.g00040.1.sm.mkhc, Zpz_sc00245.1.g00150.1.am.mk, Zpz_sc00245.1.g00170.1.am.mk, Zpz_sc00245.1.g00190.1.sm.mkhc, Zpz_sc00246.1.g00200.1.am.mk,
Zpz_sc00246.1.g00220.1.am.mk, Zpz_sc00246.1.g00230.1.am.mk, Zpz_sc00246.1.g00260.1.am.mk, Zpz_sc00246.1.g00270.1.am.mk, Zpz_sc00246.1.g00390.1.sm.mkhc, Zpz_sc00246.1.g00530.1.am.mk, Zpz_sc00249.1.g00140.1.am.mk, Zpz_sc00251.1.g00200.1.sm.mkhc, Zpz_sc00251.1.g00210.1.sm.mkhc, Zpz_sc00251.1.g00240.1.sm.mkhc, Zpz_sc00251.1.g00250.1.am.mkhc, Zpz_sc00251.1.g00310.1.am.mk, Zpz_sc00252.1.g00080.1.sm.mkhc, Zpz_sc00252.1.g00110.1.am.mk, Zpz_sc00252.1.g00160.1.sm.mkhc, Zpz_sc00253.1.g00300.1.am.mk, Zpz_sc00253.1.g00370.1.am.mk, Zpz_sc00253.1.g00470.1.am.mk, Zpz_sc00257.1.g00030.1.sm.mk, Zpz_sc00257.1.g00060.1.sm.mk, Zpz_sc00257.1.g00150.1.sm.mkhc, Zpz_sc00257.1.g00180.1.sm.mkhc, Zpz_sc00257.1.g00350.1.sm.mkhc, Zpz_sc00257.1.g00450.1.am.mkhc, Zpz_sc00257.1.g00470.1.am.mk
